Ubiquinone biosynthesis in Pistricoccus aurantiacus CBA4606

Genome GCF_007954585.1 (Gammaproteobacteria); 8 of 9 orthologous groups present.

- UbiC, Chorismate lyase (COG3161; EC 4.1.3.40): FGL86_RS04010 (WP_246131724.1, 182 aa)
  chorismate = 4-hydroxybenzoate + pyruvate
- UbiA, 4-hydroxybenzoate polyprenyltransferase (COG0382; EC 2.5.1.39): FGL86_RS04015 (WP_147183387.1, 294 aa)
  an all-trans-polyprenyl diphosphate + 4-hydroxybenzoate = a 4-hydroxy-3-(all-trans-polyprenyl)benzoate + diphosphate
- UbiD, 3-polyprenyl-4-hydroxybenzoate decarboxylase catalytic subunit (COG0043; EC 4.1.1.98): FGL86_RS06735 (WP_147183859.1, 490 aa)
  a 4-hydroxy-3-(all-trans-polyprenyl)benzoate + H(+) = a 2-(all-trans-polyprenyl)phenol + CO2
- UbiX, 3-polyprenyl-4-hydroxybenzoate decarboxylase partner subunit (COG0163; EC 2.5.1.129): FGL86_RS15350 (WP_147185539.1, 206 aa)
  dimethylallyl phosphate + FMNH2 = prenylated FMNH2 + phosphate
- UbiH, 2-polyprenyl-6-methoxyphenol hydroxylase (COG0654; EC 1.14.13.240): FGL86_RS04405 (WP_147183457.1, 420 aa), FGL86_RS04415 (WP_147183459.1, 413 aa), FGL86_RS11675 (WP_186764391.1, 57 aa)
  a 2-(all-trans-polyprenyl)phenol + NADPH + O2 + H(+) = a 3-(all-trans-polyprenyl)benzene-1,2-diol + NADP(+) + H2O
- AarF, Probable protein kinase of UbiI (COG0661): FGL86_RS06780 (WP_147183868.1, 540 aa), FGL86_RS14140 (WP_147185178.1, 417 aa)
- UbiG, 2-polyprenyl-6-hydroxyphenol methylase (COG2227; EC 2.1.1.222): FGL86_RS09195 (WP_147184281.1, 271 aa), FGL86_RS13310 (WP_147185002.1, 243 aa)
  a 3-(all-trans-polyprenyl)benzene-1,2-diol + S-adenosyl-L-methionine = a 2-methoxy-6-(all-trans-polyprenyl)phenol + S-adenosyl-L-homocysteine + H(+)
- COQ7, Demethoxyubiquinone hydroxylase (COG2941; EC 1.14.99.60): FGL86_RS08370 (WP_147184139.1, 213 aa)
  a 5-methoxy-2-methyl-3-(all-trans-polyprenyl)benzene-1,4-diol + AH2 + O2 = a 3-demethylubiquinol + A + H2O
Not found in this genome: COQ4 (COG5031)
